A KEGG organism pathway
Organism: Methanothermobacter sp. THM-1 (Prokaryotes > Archaea > Methanobacteriota > Methanothermobacter)
Genes are placed on KEGG's reference pathway by orthology. The organism may not use every step.

Reaction sequence 1
Step 1: Pyruvate => (R)-2-Methylmalate. Acetyl-CoA + Pyruvate + H2O <=> (R)-2-Methylmalate + CoA (R07399, EC 2.3.3.21). Catalysed by (R)-citramalate synthase: FZP57_05205.
Step 2: (R)-2-Methylmalate <=> 2-Methylmaleate. (R)-2-Methylmalate <=> 2-Methylmaleate + H2O (R03896, EC 4.2.1.35). Catalysed by 3-isopropylmalate/(R)-2-methylmalate dehydratase large subunit: FZP57_08645; 3-isopropylmalate/(R)-2-methylmalate dehydratase small subunit: FZP57_08650.
Step 3: 2-Methylmaleate <=> D-erythro-3-Methylmalate. 2-Methylmaleate + H2O <=> D-erythro-3-Methylmalate (R03898, EC 4.2.1.35). Catalysed by 3-isopropylmalate/(R)-2-methylmalate dehydratase large subunit: FZP57_08645; 3-isopropylmalate/(R)-2-methylmalate dehydratase small subunit: FZP57_08650.
Step 4: D-erythro-3-Methylmalate <=> 2-Oxobutanoate. 2-Oxobutanoate + CO2 + NADH + H+ <=> D-erythro-3-Methylmalate + NAD+ (R00994, EC 1.1.1.85). Catalysed by 3-isopropylmalate dehydrogenase: FZP57_08655.

Further reactions
- Pyruvate => (S)-2-Acetolactate. (S)-2-Acetolactate + CO2 <=> 2 Pyruvate (R00226, EC 2.2.1.6). Catalysed by acetolactate synthase I/II/III large subunit: FZP57_08930, FZP57_00635; acetolactate synthase I/III small subunit: ilvN (FZP57_08925).
- Itaconate <=> Itaconyl-CoA. ATP + Itaconate + CoA <=> ADP + Orthophosphate + Itaconyl-CoA (R02404, EC 6.2.1.5). Catalysed by succinyl-CoA synthetase alpha subunit: sucD (FZP57_04450); succinyl-CoA synthetase beta subunit: sucC (FZP57_06800).

The pathway described above: C5-Branched dibasic acid metabolism - Methanothermobacter sp. THM-1
KEGG pathway mthm00660
Class: Metabolism > Carbohydrate metabolism

Modules complete in this genome
- Isoleucine biosynthesis, pyruvate => 2-oxobutanoate (M00535)
